Glycine biosynthesis in Arachnia propionica

Class: Amino-acid biosynthesis. Proteins placed by automatic annotation (unreviewed entries).

Sub-pathway: glycine from L-serine
Step 1 of 1: glycine hydroxymethyltransferase (EC 2.1.2.1). Genes: glyA (NCTC12967_00669, A0A3N4CY03)
  (6R)-5,10-methylene-5,6,7,8-tetrahydrofolate + glycine + H2O = (6S)-5,6,7,8-tetrahydrofolate + L-serine [RHEA:15481]
